A KEGG organism pathway
Organism: Cedecea davisae (Prokaryotes > Bacteria > Enterobacteria > Cedecea)
Projected from a reference pathway through KEGG orthologs, so not all of it need apply to this organism.
Only part of this genome's gene assignments is listed here.

Reactions:
- 2-C-Methyl-D-erythritol 2,4-cyclodiphosphate => 1-Hydroxy-2-methyl-2-butenyl 4-diphosphate. 2-C-Methyl-D-erythritol 2,4-cyclodiphosphate + 2 Reduced ferredoxin <=> 1-Hydroxy-2-methyl-2-butenyl 4-diphosphate + H2O + 2 Oxidized ferredoxin (R08689, EC 1.17.7.1). Catalysed by (E)-4-hydroxy-3-methylbut-2-enyl-diphosphate synthase: ispG (ACG1VR_05365).
- 2-C-Methyl-D-erythritol 2,4-cyclodiphosphate => 1-Hydroxy-2-methyl-2-butenyl 4-diphosphate. 1-Hydroxy-2-methyl-2-butenyl 4-diphosphate + H2O + Oxidized flavodoxin <=> 2-C-Methyl-D-erythritol 2,4-cyclodiphosphate + Reduced flavodoxin (R10859, EC 1.17.7.3). Catalysed by (E)-4-hydroxy-3-methylbut-2-enyl-diphosphate synthase: ispG.
- trans,trans-Farnesyl diphosphate => all-trans-Octaprenyl diphosphate. trans,trans-Farnesyl diphosphate + 5 Isopentenyl diphosphate <=> all-trans-Octaprenyl diphosphate + 5 Diphosphate (R09248, EC 2.5.1.90). Catalysed by octaprenyl-diphosphate synthase: ispB (ACG1VR_02150).

Name of this pathway: Terpenoid backbone biosynthesis - Cedecea davisae
KEGG pathway cdav00900
Class: Metabolism > Metabolism of terpenoids and polyketides
